Organism: Glycine max
Source: MapMan bin assignment (MapMan store resource 533)

Genes assigned to this bin (2):
- LOC100818409 (protein CHROMATIN REMODELING 20)
- LOC100794911 (protein CHROMATIN REMODELING 20)

MapMan bin: Chromatin organisation > nucleosome remodeling > other chromatin remodeling activities > Rad54-like group > chromatin remodeling factor (ATRX)
Identifier: 12.4.8.1.2
Parent bin: Chromatin organisation > nucleosome remodeling > other chromatin remodeling activities > Rad54-like group
